Dsc2
Organism: Mus musculus (translated from human by orthology)
Evidence: text mining, prediction, high-throughput screens or automatic expansion of pathway diagrams; not curated as such by hand
Identifier: P55292
Protein name: Desmocollin-2

Text-mined or predicted regulation:
Cebpb (CCAAT/enhancer-binding protein beta) induces transcription of Dsc2 [GEREDB; PMID 15030314]
Foxn1 (Forkhead box protein N1) induces transcription of Dsc2 [GEREDB; PMID 15739220]
Transcription factors without a cited paper, each regulates transcription of Dsc2: Batf, Bcl11a, Chd2, Ebf1, Ep300, Irf4, Mef2a, Pax5, Sp1, Tbp, Tcf12, Usf2, Wrnip1 [ENCODE-distal]; Cebpa, Ctcf, Egr1, Stat1 [PAZAR, DoRothEA confidence D]; Esr2 [ReMap, DoRothEA confidence D]; Spi1 [ENCODE-distal, PAZAR, DoRothEA confidence D]; Tfap2c [ARACNe-GTEx, PAZAR, DoRothEA confidence D]